Organism: Fragaria vesca. PlantSEED functional roles with their genes and reactions; genes were assigned by protein similarity to curated Arabidopsis enzymes.

UDP-sulfoquinovose synthase (EC 3.13.1.1)
  genes: mrna02699.1-v1.0-hybrid
  H2O + UDP-6-sulfoquinovose => UDP-glucose + Sulfite
Omega-6 fatty acid desaturase (EC 1.14.19.-)
  genes: mrna10071.1-v1.0-hybrid, mrna22642.1-v1.0-hybrid, mrna24414.1-v1.0-hybrid
  O2 + Donor-H2 + Oleoyl-groups <=> 2 H2O + Acceptor + Linoleoyl-groups
  1-(9Z-octadecenoyl)-2-(7Z,10Z-hexadecadienoyl)-3-O-beta-D-galactosyl-sn-glycerol <=> 2 H+ + 1-(9Z,12Z-octadecadienoyl)-2-(7Z,10Z-hexadecadienoyl)-3-O-beta-D-galactosyl-sn-glycerol
  1-(9Z,12Z,15Z-octadecatrienoyl)-2-(7Z-hexadecenoyl)-3-O-beta-D-galactosyl-sn-glycerol <=> 2 H+ + 1-(9Z,12Z,15Z-octadecatrienoyl)-2-(7Z,10Z-hexadecadienoyl)-3-O-beta-D-galactosyl-sn-glycerol
  1-(9Z-octadecenoyl)-2-(7Z,10Z,13Z-hexadecatrienoyl)-3-O-beta-D-galactosyl-sn-glycerol <=> 2 H+ + 1-(9Z,12Z-octadecadienoyl)-2-(7Z,10Z,13Z-hexadecatrienoyl)-3-O-beta-D-galactosyl-sn-glycerol
  1-18:1-2-16:0-digalactosyldiacylglycerol <=> 2 H+ + 1-18:2-2-16:0-digalactosyldiacylglycerol
  1-(9Z-octadecenoyl)-2-(7Z-hexadecenoyl)-3-O-beta-D-galactosyl-sn-glycerol, <=> 2 H+ + 1-(9Z,12Z-octadecadienoyl)-2-(7Z-hexadecenoyl)-3-O-beta-D-galactosyl-sn-glycerol
  1-(9Z-octadecenoyl)-2-(7Z-hexadecenoyl)-3-O-beta-D-galactosyl-sn-glycerol, <=> 2 H+ + 1-(9Z-octadecenoyl)-2-(7Z,10Z-hexadecadienoyl)-3-O-beta-D-galactosyl-sn-glycerol
  1-(9Z-octadecenoyl)-2-(3E-hexadecenoyl)-sn-glycero-3-phospho-(1'-sn-glycerol) <=> 2 H+ + 1-(9Z,12Z-octadecadienoyl)-2-(3E-hexadecenoyl)-sn-glycero-3-phospho-(1'-sn-glycerol)
  1-(9Z,12Z-octadecadienoyl)-2-(7Z-hexadecenoyl)-3-O-beta-D-galactosyl-sn-glycerol <=> 2 H+ + 1-(9Z,12Z-octadecadienoyl)-2-(7Z,10Z-hexadecadienoyl)-3-O-beta-D-galactosyl-sn-glycerol
  1-(9Z-octadecenoyl)-2-hexadecanoyl-3-O-beta-D-galactosyl-sn-glycerol <=> 2 H+ + 1-(9Z,12Z-octadecadienoyl)-2-hexadecanoyl-3-O-beta-D-galactosyl-sn-glycerol
  1-18:1-2-16:0-phosphatidylglycerol <=> 2 H+ + 1-(9Z,12Z-octadecadienoyl)-2-hexadecanoyl-sn-glycero-3-phospho-(1'-sn-glycerol)
Omega-3 fatty acid desaturase (EC 1.14.19.-)
  genes: mrna13454.1-v1.0-hybrid, mrna20985.1-v1.0-hybrid, mrna20986.1-v1.0-hybrid, mrna07920.1-v1.0-hybrid
  1,2-(9Z,12Z-octadecadienoyl)-3-O-beta-D-galactosyl-sn-glycerol <=> 2 H+ + 1-(9Z,12Z-octadecadienoyl)-2-(9Z,12Z,15Z-octadecatrienoyl)-3-O-beta-D-galactosyl-sn-glycerol
  1-16:0-2-18:2-digalactosyldiacylglycerol <=> 2 H+ + 1-16:0-2-18:3-digalactosyldiacylglycerol
  1-(9Z,12Z-octadecadienoyl)-2-hexadecanoyl-3-O-beta-D-galactosyl-sn-glycerol <=> 2 H+ + 1-(9Z,12Z,15Z-octadecatrienoyl)-2-hexadecanoyl-3-O-beta-D-galactosyl-sn-glycerol
  1-(9Z,12Z-octadecadienoyl)-2-(7Z,10Z-hexadecadienoyl)-3-O-beta-D-galactosyl-sn-glycerol <=> 2 H+ + 1-(9Z,12Z,15Z-octadecatrienoyl)-2-(7Z,10Z-hexadecadienoyl)-3-O-beta-D-galactosyl-sn-glycerol
  1-(9Z,12Z-octadecadienoyl)-2-(9Z,12Z,15Z-octadecatrienoyl)-3-O-beta-D-galactosyl-sn-glycerol <=> 2 H+ + 1,2-(9Z,12Z,15Z-octadecatrienoyl)-3-O-beta-D-galactosyl-sn-glycerol
  1-18:2-2-16:0-digalactosyldiacylglycerol <=> 2 H+ + 1-18:3-2-16:0-digalactosyldiacylglycerol
  1-(9Z,12Z-octadecenoyl)-2-(9Z,12Z,15Z-octadecatrienoyl)-3-O-[alpha-D-galactosyl-(1->6)-O-beta-D-galactosyl]-sn-glycerol <=> 2 H+ + 1,2-(9Z,12Z,15Z-octadecatrienoyl)-3-O-[alpha-D-galactosyl-(1->6)-O-beta-D-galactosyl]-sn-glycerol
  1,2-(9Z,12Z-octadecadienoyl)-3-O-[alpha-D-galactosyl-(1->6)-O-beta-D-galactosyl]-sn-glycerol <=> 2 H+ + 1-18:3-2-18:2-digalactosyldiacylglycerol
  1-(9Z,12Z-octadecadienoyl)-2-(7Z-hexadecenoyl)-3-O-beta-D-galactosyl-sn-glycerol <=> 2 H+ + 1-(9Z,12Z,15Z-octadecatrienoyl)-2-(7Z-hexadecenoyl)-3-O-beta-D-galactosyl-sn-glycerol
  1,2-(9Z,12Z-octadecadienoyl)-3-O-[alpha-D-galactosyl-(1->6)-O-beta-D-galactosyl]-sn-glycerol <=> 2 H+ + 1-(9Z,12Z-octadecenoyl)-2-(9Z,12Z,15Z-octadecatrienoyl)-3-O-[alpha-D-galactosyl-(1->6)-O-beta-D-galactosyl]-sn-glycerol
  1-(9Z,12Z-octadecadienoyl)-2-(7Z,10Z-hexadecadienoyl)-3-O-beta-D-galactosyl-sn-glycerol <=> 2 H+ + 1-(9Z,12Z-octadecadienoyl)-2-(7Z,10Z,13Z-hexadecatrienoyl)-3-O-beta-D-galactosyl-sn-glycerol
  1-(9Z,12Z-octadecadienoyl)-2-hexadecanoyl-sn-glycero-3-phospho-(1'-sn-glycerol) <=> 2 H+ + 1-(9Z,12Z,15Z-octadecatrienoyl)-2-hexadecanoyl-sn-glycero-3-phospho-(1'-sn-glycerol)
  1-(9Z,12Z,15Z-octadecatrienoyl)-2-(7Z,10Z-hexadecadienoyl)-3-O-beta-D-galactosyl-sn-glycerol <=> 2 H+ + 1-(9Z,12Z,15Z-octadecatrienoyl)-2-(7Z,10Z,13Z-hexadecatrienoyl)-3-O-beta-D-galactosyl-sn-glycerol
  1-(9Z,12Z-octadecadienoyl)-2-(3E-hexadecenoyl)-sn-glycero-3-phospho-(1'-sn-glycerol) <=> 2 H+ + 1-(9Z,12Z,15Z-octadecatrienoyl)-2-(3E-hexadecenoyl)-sn-glycero-3-phospho-(1'-sn-glycerol)
  1,2-(9Z,12Z-octadecadienoyl)-3-O-beta-D-galactosyl-sn-glycerol <=> 2 H+ + 1-18:3-2-18:2-monogalactosyldiacylglycerol
  1-18:3-2-18:2-monogalactosyldiacylglycerol <=> 2 H+ + 1,2-(9Z,12Z,15Z-octadecatrienoyl)-3-O-beta-D-galactosyl-sn-glycerol
  1-(9Z-octadecenoyl)-2-(7Z,10Z-hexadecadienoyl)-3-O-beta-D-galactosyl-sn-glycerol <=> 2 H+ + 1-(9Z-octadecenoyl)-2-(7Z,10Z,13Z-hexadecatrienoyl)-3-O-beta-D-galactosyl-sn-glycerol
  1-18:3-2-18:2-digalactosyldiacylglycerol <=> 2 H+ + 1,2-(9Z,12Z,15Z-octadecatrienoyl)-3-O-[alpha-D-galactosyl-(1->6)-O-beta-D-galactosyl]-sn-glycerol
  1-(9Z,12Z-octadecadienoyl)-2-(7Z,10Z,13Z-hexadecatrienoyl)-3-O-beta-D-galactosyl-sn-glycerol <=> 2 H+ + 1-(9Z,12Z,15Z-octadecatrienoyl)-2-(7Z,10Z,13Z-hexadecatrienoyl)-3-O-beta-D-galactosyl-sn-glycerol
Palmitoyl-monogalactosyldiacylglycerol delta-7 desaturase (EC 1.14.19.-)
  genes: mrna19836.1-v1.0-hybrid, mrna14857.1-v1.0-hybrid, mrna15744.1-v1.0-hybrid, mrna14626.1-v1.0-hybrid, mrna01226.1-v1.0-hybrid, mrna01225.1-v1.0-hybrid, mrna23900.1-v1.0-hybrid, mrna30911.1-v1.0-hybrid, mrna01210.1-v1.0-hybrid, mrna01206.1-v1.0-hybrid, mrna33954.1-v1.0-hybrid, mrna01209.1-v1.0-hybrid
  1-(9Z,12Z-octadecadienoyl)-2-hexadecanoyl-3-O-beta-D-galactosyl-sn-glycerol <=> 2 H+ + 1-(9Z,12Z-octadecadienoyl)-2-(7Z-hexadecenoyl)-3-O-beta-D-galactosyl-sn-glycerol
  1-(9Z,12Z,15Z-octadecatrienoyl)-2-hexadecanoyl-3-O-beta-D-galactosyl-sn-glycerol <=> 2 H+ + 1-(9Z,12Z,15Z-octadecatrienoyl)-2-(7Z-hexadecenoyl)-3-O-beta-D-galactosyl-sn-glycerol
  1-(9Z-octadecenoyl)-2-hexadecanoyl-3-O-beta-D-galactosyl-sn-glycerol <=> 2 H+ + 1-(9Z-octadecenoyl)-2-(7Z-hexadecenoyl)-3-O-beta-D-galactosyl-sn-glycerol,
Digalactosyldiacylglycerol synthase (EC 2.4.1.241)
  genes: mrna18320.1-v1.0-hybrid, mrna19107.1-v1.0-hybrid
  1-(9Z,12Z-octadecadienoyl)-2-hexadecanoyl-3-O-beta-D-galactosyl-sn-glycerol + UDP-D-galactopyranose <=> UDP + H+ + 1-18:2-2-16:0-digalactosyldiacylglycerol
  1-(9Z-octadecenoyl)-2-hexadecanoyl-3-O-beta-D-galactosyl-sn-glycerol + UDP-D-galactopyranose <=> UDP + H+ + 1-18:1-2-16:0-digalactosyldiacylglycerol
  1-(9Z,12Z,15Z-octadecatrienoyl)-2-hexadecanoyl-3-O-beta-D-galactosyl-sn-glycerol + UDP-D-galactopyranose <=> UDP + H+ + 1-18:3-2-16:0-digalactosyldiacylglycerol
Monogalactosyldiacylglycerol synthase (EC 2.4.1.46)
  genes: mrna30765.1-v1.0-hybrid, mrna14993.1-v1.0-hybrid
  UDP-galactose + 1,2-Diacyl-sn-glycerol <=> UDP + H+ + D-Galactosyl-12-diacyl-glycerols
UDP-sulfoquinovose:DAG sulfoquinovosyltransferase (EC 2.4.1.-)
  genes: mrna18817.1-v1.0-hybrid
  UDP-6-sulfoquinovose + 1,2-Diacyl-sn-glycerol <=> UDP + H+ + SULFOQUINOVOSYLDIACYLGLYCEROL

PlantSEED subsystem: Glycosylglycerides biosynthesis.
Class: Lipids
MetaCyc pathways covered: galactolipid biosynthesis I; glycolipid desaturation; sulfoquinovosyl diacylglycerol biosynthesis